One subsystem of Hypericibacter-adhaerens (paromita98/RECONSTRUCTION-OF-GENOME-SCALE-METABOLIC-MODEL), a genome-scale metabolic model of Hypericibacter adhaerens: 29 reactions and 4 genes.

1. Succinyl-CoA:acetyl-CoA C-acyltransferase, EC 2.3.1.9, 2.3.1.16
   CoA + 3-Oxoadipyl-CoA → Acetyl-CoA + Succinyl-CoA  (cytosol)
   Genes: NZ_CP042582_1_4502391_4503671 or NZ_CP042582_1_4973085_4971922

2. acetyl-CoA:propanoyl-CoA 2-C-acetyltransferase, EC 2.3.1.9, 2.3.1.16
   Acetyl-CoA + Propionyl-CoA ⇌ CoA + 2-Methylacetoacetyl-CoA  (cytosol)
   Genes: NZ_CP042582_1_4502391_4503671 or NZ_CP042582_1_4973085_4971922

3. butanoyl-CoA:acetyl-CoA C-butanoyltransferase, EC 2.3.1.9, 2.3.1.16
   Acetyl-CoA + Butyryl-CoA ⇌ CoA + 3-Oxohexanoyl-CoA  (cytosol)
   Genes: NZ_CP042582_1_4502391_4503671 or NZ_CP042582_1_4973085_4971922

4. Octanoyl-CoA:acetyl-CoA C-acyltransferase, EC 2.3.1.9, 2.3.1.16
   Acetyl-CoA + Octanoyl-CoA ⇌ CoA + 3-Oxodecanoyl-CoA  (cytosol)
   Genes: NZ_CP042582_1_4502391_4503671 or NZ_CP042582_1_4973085_4971922

5. myristoyl-CoA:acetylCoA C-myristoyltransferase, EC 2.3.1.9, 2.3.1.16
   Acetyl-CoA + Myristoyl-CoA ⇌ CoA + 3-Oxopalmitoyl-CoA  (cytosol)
   Genes: NZ_CP042582_1_4502391_4503671 or NZ_CP042582_1_4973085_4971922

6. Decanoyl-CoA:acetyl-CoA C-acyltransferase, EC 2.3.1.9, 2.3.1.16
   Acetyl-CoA + Decanoyl-CoA ⇌ CoA + 3-Oxododecanoyl-CoA  (cytosol)
   Genes: NZ_CP042582_1_4502391_4503671 or NZ_CP042582_1_4973085_4971922

7. Hexanoyl-CoA:acetyl-CoA C-acyltransferase, EC 2.3.1.9, 2.3.1.16
   Acetyl-CoA + Hexanoyl-CoA ⇌ CoA + 3-Oxooctanoyl-CoA  (cytosol)
   Genes: NZ_CP042582_1_4502391_4503671 or NZ_CP042582_1_4973085_4971922

8. rxn03796, EC 2.3.1.9, 2.3.1.16
   CoA + Benzoyl acetyl-CoA ⇌ H+ + Acetyl-CoA + Benzoyl-CoA  (cytosol)
   Genes: NZ_CP042582_1_4502391_4503671 or NZ_CP042582_1_4973085_4971922

9. Acyl-CoA:acetyl-CoA C-acyltransferase, EC 2.3.1.9, 2.3.1.16
   Acetyl-CoA + Acyl-CoA ⇌ CoA + 3-Oxoacyl-CoA  (cytosol)
   Genes: NZ_CP042582_1_4502391_4503671 or NZ_CP042582_1_4973085_4971922

10. Lauroyl-CoA:acetyl-CoA C-acyltransferase, EC 2.3.1.9, 2.3.1.16
   Acetyl-CoA + Lauroyl-CoA ⇌ CoA + 3-Oxotetradecanoyl-CoA  (cytosol)
   Genes: NZ_CP042582_1_4502391_4503671 or NZ_CP042582_1_4973085_4971922

11. rxn07681, EC 2.3.1.9, 2.3.1.16
   Acetyl-CoA + OPC6-CoA ⇌ CoA + 3-Oxo-OPC8-CoA  (cytosol)
   Genes: NZ_CP042582_1_4502391_4503671 or NZ_CP042582_1_4973085_4971922

12. rxn07685, EC 2.3.1.9, 2.3.1.16
   Acetyl-CoA + OPC4-CoA ⇌ CoA + 3-Oxo-OPC6-CoA  (cytosol)
   Genes: NZ_CP042582_1_4502391_4503671 or NZ_CP042582_1_4973085_4971922

13. rxn07689, EC 2.3.1.9, 2.3.1.16
   Acetyl-CoA + (+)-7-Isojasmonic acid CoA ⇌ CoA + 3-Oxo-OPC4-CoA  (cytosol)
   Genes: NZ_CP042582_1_4502391_4503671 or NZ_CP042582_1_4973085_4971922

14. rxn07727, EC 2.3.1.9, 2.3.1.16
   Acetyl-CoA + (4Z,7Z,10Z,13Z,16Z,19Z)-Docosahexaenoyl-CoA ⇌ CoA + (6Z,9Z,12Z,15Z,18Z,21Z)-3-Oxotetracosahexa-6,9,12,15,18,21-enoyl-CoA  (cytosol)
   Genes: NZ_CP042582_1_4502391_4503671 or NZ_CP042582_1_4973085_4971922

15. rxn07743, EC 2.3.1.9, 2.3.1.16
   Acetyl-CoA + (4Z,7Z,10Z,13Z,16Z)-Docosapentaenoyl-CoA ⇌ CoA + (6Z,9Z,12Z,15Z,18Z)-3-Oxotetracosapenta-6,9,12,15,18-enoyl-CoA  (cytosol)
   Genes: NZ_CP042582_1_4502391_4503671 or NZ_CP042582_1_4973085_4971922

16. 7-methyl-3-oxo-6-octenoyl-CoA:acetyl-CoA C-acyltransferase, EC 2.3.1.9, 2.3.1.16
   CoA + 7-Methyl-3-oxo-6-octenoyl-CoA ⇌ Acetyl-CoA + 5-Methylhex-4-enoyl-CoA  (cytosol)
   Genes: NZ_CP042582_1_4502391_4503671 or NZ_CP042582_1_4973085_4971922

17. 3-methylcrotonyl-CoA:acetyl-CoA C-acyltransferase, EC 2.3.1.9, 2.3.1.16
   CoA + 5-Methyl-3-oxo-4-hexenoyl-CoA ⇌ H+ + Acetyl-CoA + Dimethylacryloyl-CoA  (cytosol)
   Genes: NZ_CP042582_1_4502391_4503671 or NZ_CP042582_1_4973085_4971922

18. 3-cis-Dodecenoyl-CoA delta3-cis-delta2-trans-isomerase, EC 5.3.3.8
   (3Z)-Dodecenoyl-CoA ⇌ H+ + (2E)-Dodecenoyl-CoA  (cytosol)
   Genes: NZ_CP042582_1_5309825_5312161

19. cis,cis-3,6-Dodecadienoyl-CoA delta3-cis-delta2-trans-isomerase, EC 5.3.3.8
   cis,cis-3,6-Dodecadienoyl-CoA ⇌ trans,cis-Lauro-2,6-dienoyl-CoA  (cytosol)
   Genes: NZ_CP042582_1_5309825_5312161

20. acetyl-CoA C-acyltransferase, putative / 3-ketoacyl-CoA thiolase, putative, EC 2.3.1.9, 2.3.1.16
   CoA + 3alpha,7alpha-Dihydroxy-5beta-24-oxocholestanoyl-CoA → Propionyl-CoA + Chenodeoxyglycocholoyl-CoA  (cytosol)
   Genes: NZ_CP042582_1_4502391_4503671 or NZ_CP042582_1_4973085_4971922

21. hexadecenoyl-coa cis-trans isomerization, EC 5.3.3.8
   Hexadecenoyl-CoA → H+ + (2E)-Hexadecenoyl-CoA  (cytosol)
   Genes: NZ_CP042582_1_5309825_5312161

22. 3-ketoacyl-CoA thiolase, EC 2.3.1.9, 2.3.1.16
   CoA + 3-Oxostearoyl-CoA → H+ + Acetyl-CoA + Palmitoyl-CoA  (cytosol)
   Genes: NZ_CP042582_1_4502391_4503671 or NZ_CP042582_1_4973085_4971922

23. acyl-CoA oxidase (hexadecanoyl-CoA), peroxisomal, EC 1.3.3.6
   O2 + Palmitoyl-CoA → H2O2 + (2E)-Hexadecenoyl-CoA  (cytosol)
   Genes: NZ_CP042582_1_3042916_3044061

24. Octadecenoyl-coa cis-trans isomerization, EC 5.3.3.8
   Octadecenoyl-CoA → (2E)-Octadecenoyl-CoA  (cytosol)
   Genes: NZ_CP042582_1_5309825_5312161

25. tetradecenoyl-coa cis-trans isomerization, EC 5.3.3.8
   Tetradecenoyl-CoA → H+ + (2E)-Tetradecenoyl-CoA  (cytosol)
   Genes: NZ_CP042582_1_5309825_5312161

26. acyl-CoA oxidase (octadecanoyl-CoA), peroxisomal, EC 1.3.3.6
   H+ + O2 + strcoa → H2O2 + (2E)-Octadecenoyl-CoA  (cytosol)
   Genes: NZ_CP042582_1_3042916_3044061

27. acyl-CoA oxidase, EC 1.3.3.6
   O2 + Myristoyl-CoA → H2O2 + (2E)-Tetradecenoyl-CoA  (cytosol)
   Genes: NZ_CP042582_1_3042916_3044061

28. acyl-CoA oxidase (dodecanoyl-CoA), peroxisomal, EC 1.3.3.6
   O2 + Lauroyl-CoA → H2O2 + (2E)-Dodecenoyl-CoA  (cytosol)
   Genes: NZ_CP042582_1_3042916_3044061

29. acyl-CoA oxidase (decanoyl-CoA), peroxisomal, EC 1.3.3.6
   O2 + Decanoyl-CoA → H2O2 + (2E)-Decenoyl-CoA  (cytosol)
   Genes: NZ_CP042582_1_3042916_3044061

Genes: NZ_CP042582_1_4502391_4503671, NZ_CP042582_1_4973085_4971922, NZ_CP042582_1_5309825_5312161, NZ_CP042582_1_3042916_3044061

Subsystem: 10-cis-heptadecenoyl-CoA degradation (yeast)